One subsystem of KBase model GCF_001281385.1, a genome-scale metabolic model of Candidatus Pseudothioglobus singularis PS1: 35 reactions and 29 genes.
The model file names no subsystems; reactions are grouped by the subsystem or pathway that their identifiers have in BiGG, VMH, KEGG or MetaCyc, so a group may be only a fragment of its pathway.

1. ATP:CMP phosphotransferase, EC 2.7.4.14, 2.7.4.25
   ATP + CMP + H+ ⇌ ADP + CDP  (cytosol)
   Genes: W908_RS05390

2. 2'-Deoxycytidine diphosphate:oxidized-thioredoxin 2'-oxidoreductase, EC 1.17.4.1
   CDP + trdrd → H2O + dCDP + trdox  (cytosol)
   Genes: W908_RS04285 or W908_RS04290

3. ATP:dCDP phosphotransferase, EC 2.7.4.6
   ATP + dCDP ⇌ ADP + dCTP  (cytosol)
   Genes: W908_RS02850

4. dCTP aminohydrolase, EC 3.5.4.13
   H2O + H+ + dCTP → NH3 + dUTP  (cytosol)
   Genes: W908_RS06460

5. ATP:dUDP phosphotransferase, EC 2.7.4.6
   ATP + dUDP ⇌ ADP + dUTP  (cytosol)
   Genes: W908_RS02850

6. ATP:dCMP phosphotransferase, EC 2.7.4.14, 2.7.4.25
   ATP + H+ + dCMP ⇌ ADP + dCDP  (cytosol)
   Genes: W908_RS05390

7. NADPH:oxidized-thioredoxin oxidoreductase, EC 1.6.4.5, 1.8.1.9
   NADPH + H+ + trdox ⇌ NADP + trdrd  (cytosol)
   Genes: W908_RS08405

8. 2'-Deoxyuridine 5'-diphosphate:oxidized-thioredoxin 2'-oxidoreductase, EC 1.17.4.1
   UDP + trdrd → H2O + dUDP + trdox  (cytosol)
   Genes: W908_RS04285 or W908_RS04290

9. ATP:CDP phosphotransferase, EC 2.7.4.6
   ATP + CDP ⇌ ADP + CTP  (cytosol)
   Genes: W908_RS02850

10. UTP:ammonia ligase(ADP-forming), EC 6.3.4.2
   ATP + NH3 + UTP ⇌ ADP + Phosphate + CTP + 2 H+  (cytosol)
   Genes: W908_RS05945

11. CTP aminohydrolase, EC 3.5.4.13
   H2O + CTP + H+ → NH3 + UTP  (cytosol)
   Genes: W908_RS06460

12. UTP:L-glutamine amido-ligase (ADP-forming), EC 6.3.4.2
   H2O + ATP + L-Glutamine + UTP → ADP + Phosphate + L-Glutamate + CTP + 2 H+  (cytosol)
   Genes: W908_RS05945

13. ATP:UDP phosphotransferase, EC 2.7.4.6
   ATP + UDP ⇌ ADP + UTP  (cytosol)
   Genes: W908_RS02850

14. 2'-Deoxycytidine 5'-monophosphate phosphohydrolase, EC 3.1.3.-, 3.1.3.5
   H2O + dCMP → Phosphate + Deoxycytidine  (cytosol)
   Genes: W908_RS05920 and W908_RS04785

15. Deoxycytidine aminohydrolase, EC 3.5.4.14, 3.5.4.5
   H2O + H+ + Deoxycytidine → NH3 + Deoxyuridine  (cytosol)
   Genes: W908_RS05310

16. ATP:deoxyuridine 5'-phosphotransferase, EC 2.7.1.21
   ATP + Deoxyuridine ⇌ ADP + H+ + dUMP  (cytosol)
   Genes: W908_RS01555

17. 2'-Deoxyuridine 5'-monophosphate phosphohydrolase, EC 3.1.3.5
   H2O + dUMP → Phosphate + Deoxyuridine  (cytosol)
   Genes: (W908_RS05920 and W908_RS04785) or W908_RS07095

18. deoxyuridine:orthophosphate 2-deoxy-D-ribosyltransferase, EC 2.4.2.1, 2.4.2.23, 2.4.2.3
   Phosphate + Deoxyuridine ⇌ Uracil + deoxyribose-1-phosphate  (cytosol)
   Genes: W908_RS05315

19. uracil hydro-lyase (adding D-ribose 5-phosphate;pseudouridine-5'-phosphate-forming), EC 3.2.-.-, 4.2.1.70
   Uracil + ribose-5-phosphate → H2O + Pseudouridine 5'-phosphate  (cytosol)
   Genes: (W908_RS08330 and W908_RS07535) or (W908_RS07910 and W908_RS02820 and W908_RS06290 and W908_RS06230)

20. UMP:diphosphate phospho-alpha-D-ribosyltransferase, EC 2.4.2.9
   Uracil + PRPP → PPi + H+ + UMP  (cytosol)
   Genes: W908_RS06610

21. Uridine 5'-monophosphate phosphohydrolase, EC 3.1.3.5
   H2O + UMP → Phosphate + Uridine  (cytosol)
   Genes: W908_RS05920 and W908_RS04785

22. thymidine:phosphate deoxy-alpha-D-ribosyltransferase, EC 2.4.2.2, 2.4.2.4
   Phosphate + Thymidine ⇌ Thymine + deoxyribose-1-phosphate  (cytosol)
   Genes: W908_RS05330

23. 5,10-Methylenetetrahydrofolate:dUMP C-methyltransferase, EC 2.1.1.45
   5-10-Methylenetetrahydrofolate + dUMP → dTMP + Dihydrofolate  (cytosol)
   Genes: W908_RS04405

24. Thymidylate 5'-phosphohydrolase, EC 3.1.3.35, 3.1.3.5
   H2O + dTMP → Phosphate + Thymidine  (cytosol)
   Genes: W908_RS05920 and W908_RS04785

25. ATP:thymidine 5'-phosphotransferase, EC 2.7.1.21
   ATP + Thymidine ⇌ ADP + H+ + dTMP  (cytosol)
   Genes: W908_RS01555

26. ATP:dTMP phosphotransferase, EC 2.7.4.12, 2.7.4.13, 2.7.4.9
   ATP + H+ + dTMP ⇌ ADP + dTDP  (cytosol)
   Genes: W908_RS01705

27. ATP:dTDP phosphotransferase, EC 2.7.4.6
   ATP + dTDP ⇌ ADP + TTP  (cytosol)
   Genes: W908_RS02850

28. Orotidine-5'-phosphate:diphosphate phospho-alpha-D-ribosyl-transferase, EC 2.4.2.10
   PRPP + Orotate → PPi + H+ + Orotidylic acid  (cytosol)
   Genes: W908_RS07620

29. orotidine-5'-phosphate carboxy-lyase (UMP-forming), EC 4.1.1.23
   H+ + Orotidylic acid → CO2 + UMP  (cytosol)
   Genes: W908_RS03455

30. (S)-Dihydroorotate amidohydrolase, EC 3.5.2.3
   H2O + S-Dihydroorotate ⇌ H+ + N-Carbamoyl-L-aspartate  (cytosol)
   Genes: W908_RS08585

31. Cytidine-5'-monophosphate phosphohydrolase, EC 3.1.3.5, 3.1.3.91
   H2O + CMP → Phosphate + Cytidine  (cytosol)
   Genes: W908_RS05920 and W908_RS04785

32. ITP:cytidine 5'-phosphotransferase, EC 2.7.1.48
   ITP + Cytidine ⇌ CMP + H+ + IDP  (cytosol)
   Genes: W908_RS05390

33. Cytidine aminohydrolase, EC 3.5.4.5
   H2O + H+ + Cytidine → NH3 + Uridine  (cytosol)
   Genes: W908_RS05310

34. hydrogen-carbonate:L-glutamine amido-ligase (ADP-forming, carbamate-phosphorylating), EC 6.3.5.5
   H2O + 2 ATP + L-Glutamine + H2CO3 → 2 ADP + Phosphate + L-Glutamate + 2 H+ + Carbamoylphosphate  (cytosol)
   Genes: W908_RS06785 and W908_RS06780

35. Carbamoyl-phosphate:L-aspartate carbamoyltransferase, EC 2.1.3.2
   L-Aspartate + Carbamoylphosphate → Phosphate + H+ + N-Carbamoyl-L-aspartate  (cytosol)
   Genes: W908_RS08385

Genes: W908_RS05390, W908_RS02850, W908_RS05920, W908_RS04785, W908_RS03455, W908_RS07620, W908_RS08585, W908_RS05330, W908_RS01555, W908_RS08330, W908_RS07535, W908_RS07910, W908_RS02820, W908_RS06290, W908_RS06230, W908_RS06610, W908_RS05945, W908_RS08385, W908_RS06460, W908_RS06785, W908_RS06780, W908_RS05310, W908_RS04285, W908_RS04290, W908_RS07095, W908_RS05315, W908_RS01705, W908_RS08405, W908_RS04405

Subsystem: Pyrimidine metabolism